Thiamine metabolism in Edwardsiella tarda FL6 60
Subsystem of AGORA2 Edwardsiella tarda FL6 60, a genome-scale metabolic model of Edwardsiella tarda FL6 60, version 2.01. It holds 11 reactions and 10 genes.

reaction | equation | compartment | EC | gene rule | PMID
AHMMPS: 4-amino-5-hydroxymethyl-2-methylpyrimidine synthetase | 5-amino-1-(5-phospho-D-ribosyl)imidazole + H2O => 4-Amino-5-hydroxymethyl-2-methylpyrimidine + glycolaldehyde + 0.5 O2 + phosphate | cytosol | - | 6666666.59001.peg.149 | -
HMPK1: hydroxymethylpyrimidine kinase (ATP) | 4-Amino-5-hydroxymethyl-2-methylpyrimidine + ATP => 4-Amino-2-methyl-5-phosphomethylpyrimidine + ADP + H+ | cytosol | 2.7.1.49 | 6666666.59001.peg.1016 | -
PMPK: phosphomethylpyrimidine kinase | 4-Amino-2-methyl-5-phosphomethylpyrimidine + ATP => 2-Methyl-4-amino-5-hydroxymethylpyrimidine diphosphate + ADP | cytosol | 2.7.4.7 | 718251.5.1015_18.peg | -
TMPPP: thiamine-phosphate diphosphorylase | 2-Methyl-4-amino-5-hydroxymethylpyrimidine diphosphate + 4-Methyl-5-(2-phosphoethyl)-thiazole + H+ => Diphosphate + Thiamin monophosphate | cytosol | 2.5.1.3 | 6666666.59001.peg.148 | -
TMPK: thiamine-phosphate kinase | ATP + Thiamin monophosphate => ADP + Thiamine diphosphate | cytosol | 2.7.4.16 | 6666666.59001.peg.937 | -
TMPPP_1: Thiamine-phosphate diphosphorylase | 2-Methyl-4-amino-5-hydroxymethylpyrimidine diphosphate + 4-Methyl-5-[2-(phosphonooxy)ethyl]-1,3-thiazole-2-carboxylate + 2 H+ <=> CO2 + Diphosphate + Thiamin monophosphate | cytosol | - | 718251.5.151_5.peg | -
AMPMS3: 4-amino-2-methyl-5-phosphomethylpyrimidine synthetase | 5-amino-1-(5-phospho-D-ribosyl)imidazole + S-Adenosyl-L-methionine => 4-Amino-2-methyl-5-phosphomethylpyrimidine + carbon monoxide + 5-Deoxyadenosine + Formate + 2 H+ + L-methionine | cytosol | - | 718251.5.152_16.peg | -
HETZK: hydroxyethylthiazole kinase | 4-Methyl-5-(2-hydroxyethyl)-thiazole + ATP => 4-Methyl-5-(2-phosphoethyl)-thiazole + ADP + H+ | cytosol | 2.7.1.50 | 6666666.59001.peg.1015 | -
THII: tRNA uracil 4-sulfurtransferase | Adenylyl-[ThiS protein] + S-sulfanylcysteine-[IscS protein] + NADPH <=> AMP + HS-[IscS protein] + NADP+ + Thiocarboxy-[ThiS protein] | cytosol | - | 718251.5.941_15.peg | -
THZPSN: thiazole phosphate synthesis | ATP + L-cysteine + 1-deoxy-D-xylulose 5-phosphate + L-tyrosine => 4-Hydroxy-benzyl alcohol + 4-Methyl-5-(2-phosphoethyl)-thiazole + L-alanine + AMP + CO2 + H2O + H+ + Diphosphate | cytosol | - | - | -
TMK: thiamine kinase | ATP + Thiamin => ADP + H+ + Thiamin monophosphate | cytosol | 2.7.1.89 | 6666666.59001.peg.1772 | -

Genes: 6666666.59001.peg.149, 718251.5.152_16.peg, 6666666.59001.peg.1015, 6666666.59001.peg.1016, 718251.5.1015_18.peg, 718251.5.941_15.peg, 6666666.59001.peg.1772, 6666666.59001.peg.937, 6666666.59001.peg.148, 718251.5.151_5.peg